Glycerolipid metabolism in Slackia isoflavoniconvertens (metagenomic species pangenome msp_0794)
Subsystem of Gut microbiome atlas model msp_0794, a genome-scale metabolic model of Slackia isoflavoniconvertens (metagenomic species pangenome msp_0794). It holds 11 reactions.
The model file names no subsystems; reactions are grouped by the subsystem or pathway that their identifiers have in BiGG, VMH, KEGG or MetaCyc, so a group may be only a fragment of its pathway.

1. Glycerol:NAD+ oxidoreductase, EC 1.1.1.1, 1.1.1.2, 1.1.1.21, 1.1.1.72
   NADH + H+ + D-Glyceraldehyde → NAD + Glycerol  (cytosol)

2. ATP:glycerol 3-phosphotransferase, EC 2.7.1.30
   ATP + Glycerol → ADP + Glycerol-3-phosphate  (cytosol)

3. acyl-CoA:sn-glycerol-3-phosphate 1-O-acyltransferase, EC 2.3.1.15
   Glycerol-3-phosphate + Acyl-CoA → CoA + 1-Acyl-sn-glycerol 3-phosphate  (cytosol)

4. 1-acylglycerol-3-phosphate O-acyltransferase, EC 2.3.1.51
   1-Acyl-sn-glycerol 3-phosphate + Acyl-CoA → CoA + 1,2-diacyl-sn-glycerol 3-phosphate  (cytosol)

5. Glycerol:NADP+ oxidoreductase, EC 1.1.1.1, 1.1.1.2, 1.1.1.21, 1.1.1.72
   NADPH + H+ + D-Glyceraldehyde → NADP + Glycerol  (cytosol)

6. D-Glyceraldehyde:NAD+ oxidoreductase, EC 1.2.1.3
   H2O + NAD + D-Glyceraldehyde → NADH + 2 H+ + Glycerate  (cytosol)

7. Phosphatidylglycerol:membrane-derived-oligosaccharide-D-glucose, EC 2.7.8.20
   Phosphatidylglycerol + Diglucosyl-diacylglycerol ⇌ 1,2-Diacyl-sn-glycerol + Glycerophosphoglycoglycerolipid  (cytosol)

8. ATP:1,2-diacylglycerol 3-phosphotransferase, EC 2.7.1.107
   ATP + 1,2-Diacyl-sn-glycerol → ADP + 1,2-diacyl-sn-glycerol 3-phosphate  (cytosol)

9. 1,2-Diacyl-sn-glycerol acylhydrolase, EC 3.1.1.3, 3.1.1.79
   H2O + 1,2-Diacyl-sn-glycerol → Carboxylic acid + H+ + Glyceride  (cytosol)

10. Glycerol-ester acylhydrolase, EC 3.1.1.23, 3.1.1.79
   H2O + Glyceride → Carboxylic acid + H+ + Glycerol  (cytosol)

11. UDPglucose:1,2-diacylglycerol 3-D-glucosyltransferase, EC 2.4.1.157
   UDP-glucose + 1,2-Diacyl-sn-glycerol ⇌ UDP + Glcbeta1->3acyl2Gro  (cytosol)